# Oxidative phosphorylation - Cellulomonas iranensis
KEGG pathway cira00190
Organism: Cellulomonas iranensis (Prokaryotes > Bacteria > Actinomycetota > Cellulomonas)
Projected from a reference pathway through KEGG orthologs, so not all of it need apply to this organism.
Class: Metabolism > Energy metabolism

Reactions
* Succinate + Quinone => Fumarate + Hydroquinone. Quinone + Succinate <=> Hydroquinone + Fumarate (R02164, EC 1.3.5.1). Catalysed by succinate dehydrogenase flavoprotein subunit: LFM56_08580, sdhA (LFM56_13320); succinate dehydrogenase iron-sulfur subunit: LFM56_08585, LFM56_13325; succinate dehydrogenase cytochrome b subunit: LFM56_08575, sdhC (LFM56_13310); succinate dehydrogenase membrane anchor subunit: LFM56_13315.
* Ubiquinone + NADH + H+ => Ubiquinol + NAD+. Ubiquinone + NADH + H+ + 4 H+ <=> Ubiquinol + NAD+ + 4 H+ (R11945, EC 7.1.1.2). Catalysed by NADH-quinone oxidoreductase subunit A: LFM56_04430; NADH-quinone oxidoreductase subunit B: LFM56_04435; NADH-quinone oxidoreductase subunit C: LFM56_04440; NADH-quinone oxidoreductase subunit D: LFM56_04445; NADH-quinone oxidoreductase subunit E: nuoE (LFM56_04450); NADH-quinone oxidoreductase subunit F: nuoF (LFM56_04455); NADH-quinone oxidoreductase subunit G: LFM56_04460; NADH-quinone oxidoreductase subunit H: nuoH (LFM56_04465); NADH-quinone oxidoreductase subunit I: nuoI (LFM56_04470); NADH-quinone oxidoreductase subunit J: LFM56_04475; NADH-quinone oxidoreductase subunit K: nuoK (LFM56_04480); NADH-quinone oxidoreductase subunit L: nuoL (LFM56_04485); NADH-quinone oxidoreductase subunit M: LFM56_04490; NADH-quinone oxidoreductase subunit N: nuoN (LFM56_04495).

Other genes on the map
* LFM56_11970: NAD(P)/FAD-dependent oxidoreductase [K03885; EC 1.6.5.9]
* LFM56_13795: NAD(P)/FAD-dependent oxidoreductase [K03885; EC 1.6.5.9]
* LFM56_07590: Rieske 2Fe-2S domain-containing protein [K03890; EC 7.1.1.8]
* LFM56_07585: ubiquinol-cytochrome c reductase cytochrome b subunit [K03891; EC 7.1.1.8]
* LFM56_07595: c-type cytochrome [K03889; EC 7.1.1.8]
* LFM56_08390: heme o synthase [K02257; EC 2.5.1.141]
* LFM56_07570: cytochrome c oxidase subunit 4 [K27109; EC 7.1.1.9]
* LFM56_07600: heme-copper oxidase subunit III [K02276; EC 7.1.1.9]
* ctaD (LFM56_07565): cytochrome c oxidase subunit I [K02274; EC 7.1.1.9]
* coxB (LFM56_07560): cytochrome c oxidase subunit II [K02275; EC 7.1.1.9]
* LFM56_09990: COX15/CtaA family protein [K02259; EC 1.17.99.9]
* LFM56_06670: cytochrome ubiquinol oxidase subunit I [K00425; EC 7.1.1.7]
* cydB (LFM56_06665): cytochrome d ubiquinol oxidase subunit II [K00426; EC 7.1.1.7]
* atpA (LFM56_12925): F0F1 ATP synthase subunit alpha [K02111; EC 7.1.2.2, 7.2.2.1]
* atpD (LFM56_12915): F0F1 ATP synthase subunit beta [K02112; EC 7.1.2.2, 7.2.2.1]
* LFM56_12920: F0F1 ATP synthase subunit gamma [K02115]
* LFM56_12930: F0F1 ATP synthase subunit delta [K02113]
* LFM56_12910: F0F1 ATP synthase subunit epsilon [K02114]
* atpC (LFM56_17985): ATP synthase F1 subunit epsilon [K02114]
* atpB (LFM56_12945): F0F1 ATP synthase subunit A [K02108]
* LFM56_12935: F0F1 ATP synthase subunit B [K02109]
* atpE (LFM56_12940): ATP synthase F0 subunit C [K02110]
* LFM56_15355: inorganic diphosphatase [K01507; EC 3.6.1.1]
* LFM56_04015: RNA degradosome polyphosphate kinase [K00937; EC 2.7.4.1]

Modules complete in this genome
* NADH:quinone oxidoreductase, prokaryotes (M00144)
* Succinate dehydrogenase, prokaryotes (M00149)
* Cytochrome bc1 complex respiratory unit (M00151)
* Cytochrome c oxidase, prokaryotes (M00155)
* F-type ATPase, prokaryotes and chloroplasts (M00157)
